A KEGG organism pathway
Organism: Bengtsoniella intestinalis (Prokaryotes > Bacteria > Clostridia > Bengtsoniella)
Derived from the reference map by orthology, which does not show that the pathway is active here.
Only part of this genome's gene assignments is listed here.

Interactions and regulation (reference wiring, genes placed by orthology)
- Mannitol is linked to RFF05_07845 [mtlA] (relation type not given).
- RFF05_07845 [mtlA] is linked to D-Mannitol 1-phosphate (relation type not given).

Genes
- RFF05_07845: PTS mannitol transporter subunit IICBA [K02800; EC 2.7.1.197]
- ptsP (RFF05_07830): phosphoenolpyruvate-protein phosphotransferase (PTS system enzyme I) [K08483; EC 2.7.3.9]

Name of this pathway: Phosphotransferase system (PTS) - Bengtsoniella intestinalis
KEGG pathway bie02060
Class: Environmental Information Processing > Membrane transport

The phosphoenolpyruvate (PEP)-dependent phosphotransferase system (PTS) is a major mechanism used by bacteria for uptake of carbohydrates, particularly hexoses, hexitols, and disaccharides, where the source of energy is from PEP. The PTS consists of two general components, enzyme I (EI) and histidine phosphocarrier protein (HPr), and of membrane-bound sugar specific permeases (enzymes II). Each enzyme II (EII) complex consists of one or two hydrophobic integral membrane domains (domains C and D) and two hydrophilic domains (domains A and B). EII complexes may exist as distinct proteins or as a single multidomain protein. The PTS catalyzes the uptake of carbohydrates and their conversion into their respective phosphoesters during transport. There are four successive phosphoryl transfers in the PTS. Initial autophosphorylation of EI, using PEP as a substrate, is followed by transfer of the phosphoryl group from EI to HPr. EIIA catalyzes the self-phosphoryl transfer from HPr after which the phosphoryl group is transferred to histidine or cysteine residues of EIIB. The sugar is transported through the membrane-bound EIIC and is phosphorylated by the appropriate sugar-specific EIIB.
